Organism: Paramaledivibacter caminithermalis DSM 15212. Proteins placed by automatic annotation (unreviewed entries).

Member: D-alanine--D-alanine ligase (EC 6.3.2.4). Genes: ddl (SAMN02745912_00388, A0A1M6KGL5)
  2 D-alanine + ATP = D-alanyl-D-alanine + ADP + phosphate + H(+) [RHEA:11224]
Member: UDP-N-acetylmuramate dehydrogenase (EC 1.3.1.98). Genes: murB (SAMN02745912_00583, A0A1M6KX38)
  UDP-N-acetyl-alpha-D-muramate + NADP(+) = UDP-N-acetyl-3-O-(1-carboxyvinyl)-alpha-D-glucosamine + NADPH + H(+) [RHEA:12248]
Member: glutamate racemase (EC 5.1.1.3). Genes: murI (SAMN02745912_03127, A0A1M6RZE1)
  L-glutamate = D-glutamate [RHEA:12813]
Member: UDP-N-acetylmuramoyl-L-alanine--D-glutamate ligase (EC 6.3.2.9). Genes: murD (SAMN02745912_03148, A0A1M6S1Q6)
  UDP-N-acetyl-alpha-D-muramoyl-L-alanine + D-glutamate + ATP = UDP-N-acetyl-alpha-D-muramoyl-L-alanyl-D-glutamate + ADP + phosphate + H(+) [RHEA:16429]
Member: UDP-N-acetylglucosamine 1-carboxyvinyltransferase (EC 2.5.1.7). Genes: murA (SAMN02745912_00635, A0A1M6L3Z2), murA (SAMN02745912_03146, A0A1M6S1Q0)
  phosphoenolpyruvate + UDP-N-acetyl-alpha-D-glucosamine = UDP-N-acetyl-3-O-(1-carboxyvinyl)-alpha-D-glucosamine + phosphate [RHEA:18681]
Member: UDP-N-acetylmuramate--L-alanine ligase (EC 6.3.2.8). Genes: murC (SAMN02745912_02636, A0A1M6QMM5)
  UDP-N-acetyl-alpha-D-muramate + L-alanine + ATP = UDP-N-acetyl-alpha-D-muramoyl-L-alanine + ADP + phosphate + H(+) [RHEA:23372]
Member: UDP-N-acetylmuramoyl-L-alanyl-D-glutamate--2,6-diaminopimelate ligase (EC 6.3.2.13). Genes: murE (SAMN02745912_03151, A0A1M6S1X1)
  UDP-N-acetyl-alpha-D-muramoyl-L-alanyl-D-glutamate + meso-2,6-diaminopimelate + ATP = UDP-N-acetyl-alpha-D-muramoyl-L-alanyl-gamma-D-glutamyl-meso-2,6-diaminopimelate + ADP + phosphate + H(+) [RHEA:23676]
Member: peptidoglycan glycosyltransferase (EC 2.4.99.28). Genes: SAMN02745912_01445 (A0A1M6MW79), SAMN02745912_02398 (A0A1M6Q2K9)
  [GlcNAc-(1->4)-Mur2Ac(oyl-L-Ala-gamma-D-Glu-L-Lys-D-Ala-D-Ala)](n)-di-trans,octa-cis-undecaprenyl diphosphate + beta-D-GlcNAc-(1->4)-Mur2Ac(oyl-L-Ala-gamma-D-Glu-L-Lys-D-Ala-D-Ala)-di-trans,octa-cis-undecaprenyl diphosphate = [GlcNAc-(1->4)-Mur2Ac(oyl-L-Ala-gamma-D-Glu-L-Lys-D-Ala-D-Ala)](n+1)-di-trans,octa-cis-undecaprenyl diphosphate + di-trans,octa-cis-undecaprenyl diphosphate + H(+) [RHEA:23708]
Member: UDP-N-acetylmuramoyl-tripeptide--D-alanyl-D-alanine ligase (EC 6.3.2.10). Genes: murF (SAMN02745912_03150, A0A1M6S206)
  D-alanyl-D-alanine + UDP-N-acetyl-alpha-D-muramoyl-L-alanyl-gamma-D-glutamyl-meso-2,6-diaminopimelate + ATP = UDP-N-acetyl-alpha-D-muramoyl-L-alanyl-gamma-D-glutamyl-meso-2,6-diaminopimeloyl-D-alanyl-D-alanine + ADP + phosphate + H(+) [RHEA:28374]
Member: phospho-N-acetylmuramoyl-pentapeptide-transferase (EC 2.7.8.13). Genes: mraY (SAMN02745912_03149, A0A1M6S1U5)
  UDP-N-acetyl-alpha-D-muramoyl-L-alanyl-gamma-D-glutamyl-meso-2,6-diaminopimeloyl-D-alanyl-D-alanine + di-trans,octa-cis-undecaprenyl phosphate = di-trans,octa-cis-undecaprenyl diphospho-N-acetyl-alpha-D-muramoyl-L-alanyl-D-glutamyl-meso-2,6-diaminopimeloyl-D-alanyl-D-alanine + UMP [RHEA:28386]
Member: undecaprenyldiphospho-muramoylpentapeptide beta-N-acetylglucosaminyltransferase (EC 2.4.1.227). Genes: murG (SAMN02745912_01952, A0A1M6NZJ4)
  di-trans,octa-cis-undecaprenyl diphospho-N-acetyl-alpha-D-muramoyl-L-alanyl-D-glutamyl-meso-2,6-diaminopimeloyl-D-alanyl-D-alanine + UDP-N-acetyl-alpha-D-glucosamine = di-trans,octa-cis-undecaprenyl diphospho-[N-acetyl-alpha-D-glucosaminyl-(1->4)]-N-acetyl-alpha-D-muramoyl-L-alanyl-D-glutamyl-meso-2,6-diaminopimeloyl-D-alanyl-D-alanine + UDP + H(+) [RHEA:31227]
Other members. Genes: SAMN02745912_00065 (A0A1M6JNY7), SAMN02745912_00074 (A0A1M6JP30), SAMN02745912_00261 (A0A1M6K4U2), SAMN02745912_00891 (A0A1M6LQ37), SAMN02745912_01238 (A0A1M6MGG0), amj (SAMN02745912_03365, A0A1M6SMS8)

Pathway: peptidoglycan biosynthesis (cell wall biogenesis) in Paramaledivibacter caminithermalis DSM 15212.
